Tetrahydrofolate biosynthesis in Pseudidiomarina sediminum

Class: Cofactor biosynthesis. Proteins placed by automatic annotation (unreviewed entries).

Sub-pathway: 2-amino-4-hydroxy-6-hydroxymethyl-7,8-dihydropteridine diphosphate from 7,8-dihydroneopterin triphosphate
Step 3 of 4: dihydroneopterin aldolase (EC 4.1.2.25); 7,8-dihydroneopterin epimerase (EC 5.1.99.8). Genes: folB (CWI80_07250, A0A432Z3E5)
  7,8-dihydroneopterin = 6-hydroxymethyl-7,8-dihydropterin + glycolaldehyde [RHEA:10540]
  7,8-dihydroneopterin = 7,8-dihydromonapterin [RHEA:45328]

Sub-pathway: 7,8-dihydrofolate from 2-amino-4-hydroxy-6-hydroxymethyl-7,8-dihydropteridine diphosphate and 4-aminobenzoate
Step 1 of 2: dihydropteroate synthase (EC 2.5.1.15). Genes: folP (CWI80_02755, A0A432ZA79)
  (7,8-dihydropterin-6-yl)methyl diphosphate + 4-aminobenzoate = 7,8-dihydropteroate + diphosphate [RHEA:19949]
Step 2 of 2: tetrahydrofolate synthase (EC 6.3.2.17); dihydrofolate synthase (EC 6.3.2.12). Genes: CWI80_03040 (A0A432Z8V4)
  (6S)-5,6,7,8-tetrahydrofolyl-(gamma-L-Glu)(n) + L-glutamate + ATP = (6S)-5,6,7,8-tetrahydrofolyl-(gamma-L-Glu)(n+1) + ADP + phosphate + H(+) [RHEA:10580]
  7,8-dihydropteroate + L-glutamate + ATP = 7,8-dihydrofolate + ADP + phosphate + H(+) [RHEA:23584]
  10-formyltetrahydrofolyl-(gamma-L-Glu)(n) + L-glutamate + ATP = 10-formyltetrahydrofolyl-(gamma-L-Glu)(n+1) + ADP + phosphate + H(+) [RHEA:51904]
  (6R)-5,10-methylenetetrahydrofolyl-(gamma-L-Glu)(n) + L-glutamate + ATP = (6R)-5,10-methylenetetrahydrofolyl-(gamma-L-Glu)(n+1) + ADP + phosphate + H(+) [RHEA:51912]

Sub-pathway: 5,6,7,8-tetrahydrofolate from 7,8-dihydrofolate
Step 1 of 1: dihydrofolate reductase (EC 1.5.1.3). Genes: CWI80_04695 (A0A432ZB47)
  (6S)-5,6,7,8-tetrahydrofolate + NADP(+) = 7,8-dihydrofolate + NADPH + H(+) [RHEA:15009]

Not placed at a step:
Other members. Genes: folK (CWI80_11035, A0A432Z0R3), folK (CWI80_07255, A0A432Z390), CWI80_08455 (A0A432Z3X0)
